EIF5A hypusination in Dicaeum eximium

Class: Protein modification. Proteins placed by automatic annotation (unreviewed entries).

Member: deoxyhypusine monooxygenase (EC 1.14.99.29). Genes: Dohh (DICEXI_R00625, A0A7K9JSJ3)
  [eIF5A protein]-deoxyhypusine + AH2 + O2 = [eIF5A protein]-hypusine + A + H2O [RHEA:14101]
